Urea cycle in Cyanistes caeruleus

Class: Nitrogen metabolism. Proteins placed by automatic annotation (unreviewed entries).

Sub-pathway: (N(omega)-L-arginino)succinate from L-aspartate and L-citrulline
Step 1 of 1: argininosuccinate synthase (EC 6.3.4.5). Genes: ASS1 (A0A8C0VRQ8)
  L-citrulline + L-aspartate + ATP = 2-(N(omega)-L-arginino)succinate + AMP + diphosphate + H(+) [RHEA:10932]

Sub-pathway: L-ornithine and urea from L-arginine
Step 1 of 1: arginase (EC 3.5.3.1). Genes: ARG2 (A0A8C0UYZ7)
  L-arginine + H2O = urea + L-ornithine [RHEA:20569]

Not placed at a step:
Other members. Genes: OTC (A0A8C0UVV0)
